Protoporphyrin-IX biosynthesis in Dechloromonas denitrificans

Class: Porphyrin-containing compound metabolism. Proteins placed by automatic annotation (unreviewed entries).

Sub-pathway: 5-aminolevulinate from L-glutamyl-tRNA(Glu)
Step 1 of 2: glutamyl-tRNA reductase (EC 1.2.1.70). Genes: hemA (AT959_05840, A0A133XLQ3)
  (S)-4-amino-5-oxopentanoate + tRNA(Glu) + NADP(+) = L-glutamyl-tRNA(Glu) + NADPH + H(+) [RHEA:12344]
Step 2 of 2: glutamate-1-semialdehyde 2,1-aminomutase (EC 5.4.3.8). Genes: hemL (AT959_16675, A0A133XF99)
  (S)-4-amino-5-oxopentanoate = 5-aminolevulinate [RHEA:14265]

Sub-pathway: coproporphyrinogen-III from 5-aminolevulinate
Step 1 of 4: porphobilinogen synthase (EC 4.2.1.24). Genes: AT959_04925 (A0A133XL93)
  2 5-aminolevulinate = porphobilinogen + 2 H2O + H(+) [RHEA:24064]
Step 2 of 4: hydroxymethylbilane synthase (EC 2.5.1.61). Genes: hemC (AT959_05915, A0A133XLR1)
  4 porphobilinogen + H2O = hydroxymethylbilane + 4 NH4(+) [RHEA:13185]
Step 3 of 4: uroporphyrinogen-III synthase (EC 4.2.1.75). Genes: AT959_05920 (A0A133XLR0)
  hydroxymethylbilane = uroporphyrinogen III + H2O [RHEA:18965]
Step 4 of 4: uroporphyrinogen decarboxylase (EC 4.1.1.37). Genes: hemE (AT959_15720, A0A133XEM2)
  uroporphyrinogen III + 4 H(+) = coproporphyrinogen III + 4 CO2 [RHEA:19865]

Sub-pathway: protoporphyrinogen-IX from coproporphyrinogen-III (AdoMet route)
Step 1 of 1: coproporphyrinogen dehydrogenase (EC 1.3.98.3). Genes: AT959_06175 (A0A133XLW3)
  coproporphyrinogen III + 2 S-adenosyl-L-methionine = protoporphyrinogen IX + 2 5'-deoxyadenosine + 2 L-methionine + 2 CO2 [RHEA:15425]

Sub-pathway: protoporphyrinogen-IX from coproporphyrinogen-III (O2 route)
Step 1 of 1: coproporphyrinogen oxidase (EC 1.3.3.3). Genes: hemF (AT959_05940, A0A133XLR8)
  coproporphyrinogen III + O2 + 2 H(+) = protoporphyrinogen IX + 2 CO2 + 2 H2O [RHEA:18257]

Sub-pathway: protoporphyrin-IX from protoporphyrinogen-IX
Step 1 of 1. Genes: AT959_10455 (A0A133XJI7)
  protoporphyrinogen IX + 3 A = protoporphyrin IX + 3 AH2 [RHEA:62000]
